N-acetylneuraminate degradation in Peribacillus loiseleuriae

Class: Amino-sugar metabolism. Proteins placed by automatic annotation (unreviewed entries).

Sub-pathway: D-fructose 6-phosphate from N-acetylneuraminate
Step 3 of 5: N-acylglucosamine-6-phosphate 2-epimerase (EC 5.1.3.9). Genes: nanE (AC625_03915, A0A0K9GQ91)
  an N-acyl-D-glucosamine 6-phosphate = an N-acyl-D-mannosamine 6-phosphate [RHEA:23932]
Step 5 of 5: glucosamine-6-phosphate deaminase (EC 3.5.99.6). Genes: nagB (AC625_06005, A0A0K9GRA9)
  alpha-D-glucosamine 6-phosphate + H2O = beta-D-fructose 6-phosphate + NH4(+) [RHEA:12172]
